Pathway: D-Amino acid metabolism - Pigmentiphaga aceris
KEGG pathway pacr00470
Organism: Pigmentiphaga aceris (Prokaryotes > Bacteria > Betaproteobacteria > Pigmentiphaga)
The steps and any description are KEGG's general ones. This genome's genes are matched to them by orthology.
Class: Metabolism > Metabolism of other amino acids

Hydroxyproline degradation, trans-4-hydroxy-L-proline => 2-oxoglutarate (module M00948, partly present)
1. Hydroxyproline <=> cis-4-Hydroxy-D-proline. Reaction R03296. No gene is listed for this step.
2. cis-4-Hydroxy-D-proline => 1-Pyrroline-4-hydroxy-2-carboxylate. cis-4-Hydroxy-D-proline + Acceptor <=> 1-Pyrroline-4-hydroxy-2-carboxylate + Reduced acceptor (R11428, EC 1.5.99.-). Catalysed by D-hydroxyproline dehydrogenase subunit gamma: FXN63_10400.
3. 1-Pyrroline-4-hydroxy-2-carboxylate => 2,5-Dioxopentanoate. 1-Pyrroline-4-hydroxy-2-carboxylate + H2O <=> 2,5-Dioxopentanoate + Ammonia (R02280, EC 3.5.4.22). Catalysed by 1-pyrroline-4-hydroxy-2-carboxylate deaminase: FXN63_18495.
4. 2,5-Dioxopentanoate => 2-Oxoglutarate. 2,5-Dioxopentanoate + NADP+ + H2O <=> 2-Oxoglutarate + NADPH + H+ (R00264, EC 1.2.1.26). Catalysed by 2,5-dioxopentanoate dehydrogenase: FXN63_06050.

Further reactions
  D-Arginine => 5-Guanidino-2-oxopentanoate. D-Arginine + Acceptor + H2O <=> 5-Guanidino-2-oxopentanoate + Ammonia + Reduced acceptor (R11018, EC 1.4.99.6). Catalysed by D-arginine dehydrogenase: FXN63_19550.
  D-Ornithine <=> 5-Amino-2-oxopentanoic acid. D-Ornithine + 2-Oxo acid <=> 5-Amino-2-oxopentanoic acid + D-Amino acid (R02459, EC 2.6.1.21). Catalysed by D-alanine transaminase: FXN63_24210.
  D-Arginine <=> 5-Guanidino-2-oxopentanoate. D-Arginine + 2-Oxo acid <=> 5-Guanidino-2-oxopentanoate + D-Amino acid (R02924, EC 2.6.1.21). Catalysed by D-alanine transaminase: FXN63_24210.
  L-Arginine <=> D-Arginine (R00567, EC 5.1.1.10). Catalysed by amino-acid racemase: FXN63_19930.
  L-Alanine <=> D-Alanine (R00401, EC 5.1.1.1). Catalysed by alanine racemase: alr (FXN63_09610).
  D-Alanine <=> Pyruvate. D-Alanine + 2-Oxoglutarate <=> Pyruvate + D-Glutamate (R01148, EC 2.6.1.21). Catalysed by D-alanine transaminase: FXN63_24210.
  D-Alanine => D-Alanyl-D-alanine. ATP + 2 D-Alanine <=> ADP + Orthophosphate + D-Alanyl-D-alanine (R01150, EC 6.3.2.4). Catalysed by D-alanine-D-alanine ligase: FXN63_03670, ddlA (FXN63_26615), FXN63_04515.
  D-Alanine <=> Pyruvate. D-Amino acid + Pyruvate <=> 2-Oxo acid + D-Alanine (R01344, EC 2.6.1.21). Catalysed by D-alanine transaminase: FXN63_24210.
  L-Aspartate <=> D-Aspartate (R00491, EC 5.1.1.13). Catalysed by aspartate racemase: FXN63_07010.
  L-Glutamine <=> D-Glutamine (R00579, EC 5.1.1.10). Catalysed by amino-acid racemase: FXN63_19930.
  D-Glutamine => D-Glutamate. D-Glutamine + H2O <=> D-Glutamate + Ammonia (R01579, EC 3.5.1.38). Catalysed by glutamin-(asparagin-)ase: FXN63_16035.
  D-Glutamate => UDP-N-acetylmuramoyl-L-alanyl-D-glutamate. ATP + UDP-N-acetylmuramoyl-L-alanine + D-Glutamate <=> ADP + Orthophosphate + UDP-N-acetylmuramoyl-L-alanyl-D-glutamate (R02783, EC 6.3.2.9). Catalysed by UDP-N-acetylmuramoylalanine--D-glutamate ligase: FXN63_03650.
  L-Serine <=> D-Serine (R00589, EC 5.1.1.10). Catalysed by amino-acid racemase: FXN63_19930.
  L-Ornithine <=> D-Ornithine (R00672, EC 5.1.1.10). Catalysed by amino-acid racemase: FXN63_19930.
  D-Phenylalanine => Phenylpyruvate. D-Phenylalanine + H2O + Quinone <=> Phenylpyruvate + Ammonia + Hydroquinone (R01374, EC 1.4.5.1). Catalysed by D-amino-acid dehydrogenase: FXN63_00200, FXN63_00210, FXN63_19210, FXN63_08975.
  D-Phenylalanine <=> Phenylpyruvate. D-Phenylalanine + 2-Oxoglutarate <=> Phenylpyruvate + D-Glutamate (R01582, EC 2.6.1.21). Catalysed by D-alanine transaminase: FXN63_24210.
  L-Cysteine <=> D-Cysteine (R00903, EC 5.1.1.10). Catalysed by amino-acid racemase: FXN63_19930.
  D-Threonine <=> Acetaldehyde + Glycine. D-Threonine <=> Glycine + Acetaldehyde (R08195, EC 4.1.2.42). Catalysed by D-threonine aldolase: FXN63_08015.
  LL-2,6-Diaminoheptanedioate <=> meso-2,6-Diaminoheptanedioate (R02735, EC 5.1.1.7). Catalysed by diaminopimelate epimerase: dapF (FXN63_02525), FXN63_09955.
  meso-2,6-Diaminoheptanedioate => L-Lysine. meso-2,6-Diaminoheptanedioate <=> L-Lysine + CO2 (R00451, EC 4.1.1.20). Catalysed by diaminopimelate decarboxylase: lysA (FXN63_00190), lysA (FXN63_24810).
  L-Lysine <=> D-Lysine (R00460, EC 5.1.1.10). Catalysed by amino-acid racemase: FXN63_19930.
  D-Lysine => 6-Amino-2-oxohexanoate. D-Lysine + 2-Oxo acid <=> 6-Amino-2-oxohexanoate + D-Amino acid (R02851, EC 2.6.1.21). Catalysed by D-alanine transaminase: FXN63_24210.

Compounds on the reference map, across all species
Pyruvate; L-Glutamate; 2-Oxoglutarate; Oxaloacetate; Glycine; L-Alanine; L-Lysine; L-Aspartate; L-Arginine; L-Glutamine; L-Serine; L-Methionine; L-Ornithine; L-Phenylalanine; Acetaldehyde; L-Cysteine; D-Alanine; Putrescine; L-Histidine; L-Proline; Phenylpyruvate; L-Threonine; D-Glutamate; D-Aspartate; 5-Aminopentanoate; 2,5-Dioxopentanoate; D-Ornithine; N-Acetyl-L-glutamate; LL-2,6-Diaminoheptanedioate; meso-2,6-Diaminoheptanedioate; UDP-N-acetylmuramoyl-L-alanyl-D-glutamate; D-Lysine; D-Serine; D-Proline; D-Arginine; D-Cysteine; D-Glutamine; D-Threonine; D-Methionine; D-Alanyl-D-alanine; 5-Amino-2-oxopentanoic acid; Hydroxyproline; 4-Methylthio-2-oxobutanoic acid; Bacitracin; Cadaverine; D-Lombricine; 5-Oxo-D-proline; D-Phenylalanine; N-Phospho-D-lombricine; 6-Amino-2-oxohexanoate; 2-Amino-4-oxopentanoic acid; cis-4-Hydroxy-D-proline; 1-Pyrroline-2-carboxylate; 5-Guanidino-2-oxopentanoate; 5-D-Glutamyl-D-glutamyl-peptide; (2R,4S)-2,4-Diaminopentanoate; O-D-Alanyl-poly(ribitol phosphate); 1-Pyrroline-4-hydroxy-2-carboxylate; D-Alanyl-alanyl-poly(glycerolphosphate); (2R,5S)-2,5-Diaminohexanoate; N-Acetyl-D-phenylalanine; 2-Amino-5-oxohexanoate; Linatine; 2-Oxo-4-hydroxy-5-aminovalerate; Pyrrole-2-carboxylate; D-Histidine; Staphylopine; (2S)-2-Amino-4-{[(1R)-1-carboxy-2-(1H-imidazol-4-yl)ethyl]amino}butanoate; N-Acetyl-D-glutamate

Related pathways
  Glycolysis / Gluconeogenesis; Citrate cycle (TCA cycle); Alanine, aspartate and glutamate metabolism; Glycine, serine and threonine metabolism; Cysteine and methionine metabolism; Lysine biosynthesis; Lysine degradation; Arginine and proline metabolism; Histidine metabolism; Phenylalanine metabolism; Peptidoglycan biosynthesis; Pyruvate metabolism
